DTTP biosynthesis in Dankookia rubra

Class: Pyrimidine metabolism. Proteins placed by automatic annotation (unreviewed entries).

Member: thymidylate synthase (FAD) (EC 2.1.1.148). Genes: thyX (E2C06_19420, A0A4R5QE31)
  dUMP + (6R)-5,10-methylene-5,6,7,8-tetrahydrofolate + NADPH + H(+) = dTMP + (6S)-5,6,7,8-tetrahydrofolate + NADP(+) [RHEA:29043]
